Organism: Radiobacillus deserti. Proteins placed by automatic annotation (unreviewed entries).

Member: beta-ketoacyl-[acyl-carrier-protein] synthase III (EC 2.3.1.180); branched-chain beta-ketoacyl-[acyl-carrier-protein] synthase (EC 2.3.1.300). Genes: fabH (FN924_06120, A0A516KEE7)
  malonyl-[ACP] + acetyl-CoA + H(+) = 3-oxobutanoyl-[ACP] + CO2 + CoA [RHEA:12080]
  2-methylpropanoyl-CoA + malonyl-[ACP] + H(+) = 4-methyl-3-oxopentanoyl-[ACP] + CO2 + CoA [RHEA:42268]
  butanoyl-CoA + malonyl-[ACP] + H(+) = 3-oxohexanoyl-[ACP] + CO2 + CoA [RHEA:42248]
  3-methylbutanoyl-CoA + malonyl-[ACP] + H(+) = 5-methyl-3-oxohexanoyl-[ACP] + CO2 + CoA [RHEA:42272]
  hexanoyl-CoA + malonyl-[ACP] + H(+) = 3-oxooctanoyl-[ACP] + CO2 + CoA [RHEA:42256]
  propanoyl-CoA + malonyl-[ACP] + H(+) = 3-oxopentanoyl-[ACP] + CO2 + CoA [RHEA:42244]
  (2S)-2-methylbutanoyl-CoA + malonyl-[ACP] + H(+) = (4S)-4-methyl-3-oxohexanoyl-[ACP] + CO2 + CoA [RHEA:42276]
  pentanoyl-CoA + malonyl-[ACP] + H(+) = 3-oxoheptanoyl-[ACP] + CO2 + CoA [RHEA:42252]
  heptanoyl-CoA + malonyl-[ACP] + H(+) = 3-oxononanoyl-[ACP] + CO2 + CoA [RHEA:42260]
Member: 3-oxoacyl-[acyl-carrier-protein] reductase (EC 1.1.1.100). Genes: fabG (FN924_08170, A0A516KFG8)
  a (3R)-hydroxyacyl-[ACP] + NADP(+) = a 3-oxoacyl-[ACP] + NADPH + H(+) [RHEA:17397]
Member: beta-ketoacyl-[acyl-carrier-protein] synthase I (EC 2.3.1.41); beta-ketoacyl-[acyl-carrier-protein] synthase II (EC 2.3.1.179). Genes: fabF (FN924_06125, A0A516KEE8)
  a fatty acyl-[ACP] + malonyl-[ACP] + H(+) = a 3-oxoacyl-[ACP] + holo-[ACP] + CO2 [RHEA:22836]
  (9Z)-hexadecenoyl-[ACP] + malonyl-[ACP] + H(+) = 3-oxo-(11Z)-octadecenoyl-[ACP] + holo-[ACP] + CO2 [RHEA:55040]
Other members. Genes: acpP (FN924_08175, A0A516KFG1), accB (FN924_10425, A0A516KGQ9)

Pathway: fatty acid biosynthesis (lipid metabolism) in Radiobacillus deserti.
